# mTOR signaling pathway - Caretta caretta (Loggerhead turtle)
KEGG pathway ccay04150
Organism: Caretta caretta (Loggerhead turtle) (Eukaryotes > Animals > Reptiles > Testudines)
Derived from the reference map by orthology, which does not show that the pathway is active here.
Class: Environmental Information Processing > Signal transduction

The mammalian (mechanistic) target of rapamycin (mTOR) is a highly conserved serine/threonine protein kinase, which exists in two complexes termed mTOR complex 1 (mTORC1) and 2 (mTORC2). mTORC1 contains mTOR, Raptor, PRAS40, Deptor, mLST8, Tel2 and Tti1. mTORC1 is activated by the presence of growth factors, amino acids, energy status, stress and oxygen levels to regulate several biological processes, including lipid metabolism, autophagy, protein synthesis and ribosome biogenesis. On the other hand, mTORC2, which consists of mTOR, mSin1, Rictor, Protor, Deptor, mLST8, Tel2 and Tti1, responds to growth factors and controls cytoskeletal organization, metabolism and survival.

Interactions and regulation (reference wiring, genes placed by orthology):
Key: -> activation, -| inhibition, => induced expression, =| repressed expression, --- binding, -+- dissociation, ..> indirect effect, -/- lost interaction, ... state change.
L-Leucine -| SESN2
SESN2 -| MIOS group (MIOS, SEH1L, WDR24, WDR59, SEC13)
MIOS group -| DEPDC5/NPRL2/NPRL3
DEPDC5/NPRL2/NPRL3 -| 125642388 [RRAGA_B]
125642388 [RRAGA_B] --- RRAGC/RRAGD
L-Arginine -| CASTOR1
CASTOR1 -| MIOS group
CASTOR1 --- CASTOR2
SLC7A5 --- SLC3A2
AMP -> PRKAA1/PRKAA2
PRKAA1/PRKAA2 -> the complex of TSC1/TSC2 + TBC1D7 (phosphorylation)
PRKAA1/PRKAA2 -| MTOR (phosphorylation)
the complex of TSC1/TSC2 + TBC1D7 -| RHEB
RHEB -> MTOR
MTOR --- MLST8; TELO2; RPTOR; TTI1
MTOR -> CLIP1; GRB10; LPIN3/LPIN2/LPIN1; RPS6KB1/RPS6KB2 (phosphorylation)
MTOR -| ULK1; EIF4EBP1 (phosphorylation)
TELO2 --- TTI1
EIF4EBP1 -| EIF4E/EIF4E1B/EIF4E2
RPS6KB1/RPS6KB2 -> EIF4B; RPS6 (phosphorylation)
the complex of STK11 + STRADA/STRADB + CAB39L/CAB39 -> PRKAA1/PRKAA2 (phosphorylation)
SLC38A9 -> LAMTOR1 group (LAMTOR1, LAMTOR2, LAMTOR3, LAMTOR4, LAMTOR5)
LAMTOR1 group -> the complex of 125642388 [RRAGA_B] + RRAGC/RRAGD
the complex of 125642388 [RRAGA_B] + RRAGC/RRAGD -> MTOR
ATP6V1A group (ATP6V1A, ATP6V1B2, ATP6V1B1, ATP6V1C1, ATP6V1C2, ATP6V1D, ATP6V1E1, ATP6V1F, ATP6V1G2, ATP6V1G1, ATP6V1G3, ATP6V1H, 125625553 [ATPeV1A]) -> LAMTOR1 group
FNIP1/FNIP2 --- FLCN
the complex of FLCN + FNIP1/FNIP2 -> the complex of 125642388 [RRAGA_B] + RRAGC/RRAGD
SKP2 -| 125642388 [RRAGA_B] (ubiquitination)
RNF152 -| 125642388 [RRAGA_B] (ubiquitination)
WNT1 group (WNT1, WNT2B, WNT2, WNT3, WNT3A, WNT4, WNT5B, WNT5A, WNT6, WNT7B, WNT7A, WNT8B, WNT8A, WNT9B, WNT9A, WNT10B, WNT10A, WNT11, WNT16, 125632670 [WNT4], 125642371 [WNT11]) -> the complex of FZD1 group (FZD1, FZD7, FZD2, FZD3, FZD4, FZD8, FZD5, FZD6, FZD10, FZD9) + LRP6/LRP5
the complex of FZD1 group + LRP6/LRP5 -> DVL1/DVL2/DVL3
DVL1/DVL2/DVL3 -| GSK3B
GSK3B -> the complex of TSC1/TSC2 + TBC1D7 (phosphorylation)
TNF/125621277 [TNF] -> TNFRSF1A
TNFRSF1A -> IKBKB
IKBKB -| the complex of TSC1/TSC2 + TBC1D7 (phosphorylation)
FZD1 group --- LRP6/LRP5
DDIT4 -> the complex of TSC1/TSC2 + TBC1D7
DEPTOR/125622658 [DEPTOR] -| MTOR
PTEN -| Phosphatidylinositol-3,4,5-trisphosphate (phosphorylation)
Phosphatidylinositol-3,4,5-trisphosphate -> PDPK1
PDPK1 -> AKT2/AKT3/AKT1 (phosphorylation)
AKT2/AKT3/AKT1 -> CHUK
AKT2/AKT3/AKT1 -| AKT1S1; the complex of TSC1/TSC2 + TBC1D7 (phosphorylation)
AKT1S1 -| RPTOR; MTOR
CHUK -> MTOR (phosphorylation)
MTOR --- RICTOR
MTOR -> RHOA/125628424 [RHOA]; PRKCA/PRKCB/PRKCG; SGK1 (phosphorylation)
RICTOR --- MAPKAP1; PRR5/PRR5L
IGF1/INS -> IGF1R/INSR
IGF1R/INSR -> GRB2; IRS1/125628580 [IRS1]
GRB2 -> SOS1/SOS2
SOS1/SOS2 -> HRAS group (HRAS, KRAS, NRAS, 125628281 [KRAS])
HRAS group -> BRAF/RAF1
BRAF/RAF1 -> MAP2K1/MAP2K2 (phosphorylation)
MAP2K1/MAP2K2 -> MAPK1/MAPK3 (phosphorylation)
MAPK1/MAPK3 -> RPS6KA1 group (RPS6KA1, RPS6KA2, RPS6KA3, RPS6KA6) (phosphorylation)
MAPK1/MAPK3 -| the complex of TSC1/TSC2 + TBC1D7 (phosphorylation)
RPS6KA1 group -| the complex of TSC1/TSC2 + TBC1D7 (phosphorylation)
IRS1/125628580 [IRS1] -> PIK3CD group (PIK3CD, PIK3CA, PIK3CB, PIK3R2, PIK3R1, PIK3R3, 125628531 [PIK3CA_B_D]) (phosphorylation)
PIK3CD group -> Phosphatidylinositol-3,4,5-trisphosphate
PIK3CD group -> MTOR (phosphorylation)
GRB10 -| IGF1R/INSR
RPS6KB1/RPS6KB2 -| IRS1/125628580 [IRS1] (phosphorylation)

Genes:
WNT2B (125625243): protein Wnt-2b isoform X1 [K00182]
WNT2 (125630764): protein Wnt-2 [K00182]
WNT3 (125626620): proto-oncogene Wnt-3 [K00312]
WNT3A (125631142): protein Wnt-3a [K00312]
WNT4 (125624330): protein Wnt-4 [K00408]
125632670: protein Wnt-4-like [K00408]
WNT5B (125626032): protein Wnt-5b isoform X1 [K00444]
WNT5A (125640231): protein Wnt-5a isoform X1 [K00444]
WNT6 (125644598): protein Wnt-6 [K00445]
WNT7B (125624224): protein Wnt-7b isoform X1 [K00572]
WNT7A (125640210): protein Wnt-7a isoform X1 [K00572]
WNT8B (125640445): protein Wnt-8b [K00714]
WNT8A (125641357): protein Wnt-8a [K00714]
PIK3CD (125624203): phosphatidylinositol 4,5-bisphosphate 3-kinase catalytic subunit delta isoform [K00922; EC 2.7.1.153]
125628531: phosphatidylinositol 4,5-bisphosphate 3-kinase catalytic subunit alpha isoform-like [K00922; EC 2.7.1.153]
PIK3CA (125642142): phosphatidylinositol 4,5-bisphosphate 3-kinase catalytic subunit alpha isoform isoform X1 [K00922; EC 2.7.1.153]
PIK3CB (125642447): phosphatidylinositol 4,5-bisphosphate 3-kinase catalytic subunit beta isoform isoform X1 [K00922; EC 2.7.1.153]
WNT9B (125626576): protein Wnt-9b [K01064]
WNT9A (125631140): protein Wnt-9a [K01064]
PTEN (125639423): phosphatidylinositol 3,4,5-trisphosphate 3-phosphatase and dual-specificity protein phosphatase PTEN isoform X1 [K01110; EC 3.1.3.16, 3.1.3.48, 3.1.3.67]
WNT10B (125627458): protein Wnt-10b [K01357]
WNT10B (125628830): protein Wnt-10b-like [K01357]
WNT10A (125644593): protein Wnt-10a isoform X1 [K01357]
WNT11 (125632206): protein Wnt-11 [K01384]
125642371: protein Wnt-11b-like [K01384]
WNT16 (125630368): protein Wnt-16 [K01558]
ATP6V1H (125632446): V-type H+-transporting ATPase subunit H [K02144]
ATP6V1A (125622008): V-type proton ATPase catalytic subunit A isoform X1 [K02145; EC 7.1.2.2]
125625553: V-type proton ATPase catalytic subunit A-like isoform X1 [K02145; EC 7.1.2.2]
ATP6V1B2 (125626391): V-type proton ATPase subunit B, brain isoform [K02147]
ATP6V1B1 (125635152): V-type proton ATPase subunit B, kidney isoform [K02147]
ATP6V1C1 (125632738): V-type H+-transporting ATPase subunit C [K02148]
ATP6V1C2 (125634564): V-type H+-transporting ATPase subunit C [K02148]
ATP6V1D (125638985): V-type H+-transporting ATPase subunit D [K02149]
ATP6V1E1 (125625942): V-type H+-transporting ATPase subunit E [K02150]
ATP6V1F (125630611): V-type H+-transporting ATPase subunit F [K02151]
ATP6V1G2 (125621004): V-type H+-transporting ATPase subunit G [K02152]
ATP6V1G1 (125623426): V-type H+-transporting ATPase subunit G [K02152]
ATP6V1G3 (125641757): V-type H+-transporting ATPase subunit G [K02152]
FZD2 (125626802): frizzled-2 [K02235]
FZD3 (125634725): frizzled-3 isoform X1 [K02329]
DVL1 (125624457): LOW QUALITY PROTEIN: segment polarity protein dishevelled homolog DVL-1 [K02353]
DVL2 (125628611): segment polarity protein dishevelled homolog DVL-2 [K02353]
DVL3 (125642123): segment polarity protein dishevelled homolog DVL-3 isoform X1 [K02353]
FZD4 (125632895): frizzled-4 [K02354]
FZD8 (125631278): frizzled-8 [K02375]
FZD5 (125644860): frizzled-5 [K02375]
FZD6 (125632742): frizzled-6 isoform X1 [K02376]
FZD1 (125631419): frizzled-1 [K02432]
FZD7 (125645017): frizzled-7 [K02432]
PIK3R2 (125626958): phosphatidylinositol 3-kinase regulatory subunit beta isoform X1 [K02649]
PIK3R1 (125636597): phosphatidylinositol 3-kinase regulatory subunit alpha isoform X1 [K02649]
PIK3R3 (125640830): phosphatidylinositol 3-kinase regulatory subunit gamma isoform X1 [K02649]
PRKCA (125621080): protein kinase C alpha type [K02677; EC 2.7.11.13]
HRAS (125637699): GTPase HRas [K02833]
FZD10 (125622986): frizzled-10 [K02842]
FZD9 (125623778): frizzled-9 [K02842]
RPS6 (125636930): small subunit ribosomal protein S6e [K02991]
LRP6 (125624128): low-density lipoprotein receptor-related protein 6 isoform X1 [K03068]
LRP5 (125637690): low-density lipoprotein receptor-related protein 5 isoform X1 [K03068]
GSK3B (125621702): glycogen synthase kinase-3 beta isoform X1 [K03083; EC 2.7.11.26]
SOS1 (125633300): son of sevenless homolog 1 isoform X1 [K03099]
SOS2 (125637809): son of sevenless homolog 2 isoform X1 [K03099]
TNF (125621230): tumor necrosis factor superfamily, member 2 [K03156]
125621277: tumor necrosis factor superfamily, member 2 [K03156]
TNFRSF1A (125621893): tumor necrosis factor receptor superfamily member 1A isoform X1 [K03158]
WNT1 (125627482): proto-oncogene Wnt-1 [K03209]
EIF4B (125629346): translation initiation factor 4B [K03258]
EIF4E (125635216): translation initiation factor 4E [K03259]
EIF4E1B (125641274): translation initiation factor 4E [K03259]
EIF4E2 (125643149): translation initiation factor 4E [K03259]
SKP2 (125637254): S-phase kinase-associated protein 2 isoform X1 [K03875]
GRB2 (125621222): growth factor receptor-bound protein 2 [K04364]
BRAF (125626994): serine/threonine-protein kinase B-raf isoform X1 [K04365; EC 2.7.11.1]
RAF1 (125640538): RAF proto-oncogene serine/threonine-protein kinase isoform X1 [K04366; EC 2.7.11.1]
MAP2K1 (125644013): dual specificity mitogen-activated protein kinase kinase 1 isoform X1 [K04368; EC 2.7.12.2]
MAP2K2 (125627064): dual specificity mitogen-activated protein kinase kinase 2 [K04369; EC 2.7.12.2]
LAMTOR3 (125635226): ragulator complex protein LAMTOR3 [K04370]
MAPK1 (125623233): mitogen-activated protein kinase 1 isoform X1 [K04371; EC 2.7.11.24]
MAPK3 (125638210): mitogen-activated protein kinase 3 [K04371; EC 2.7.11.24]
RPS6KA1 (125624736): ribosomal protein S6 kinase alpha-1 isoform X1 [K04373; EC 2.7.11.1]
RPS6KA2 (125633965): ribosomal protein S6 kinase alpha-2 isoform X1 [K04373; EC 2.7.11.1]
RPS6KA3 (125642049): ribosomal protein S6 kinase alpha-3 isoform X1 [K04373; EC 2.7.11.1]
RPS6KA6 (125642394): ribosomal protein S6 kinase alpha-6 isoform X1 [K04373; EC 2.7.11.1]
AKT2 (125628110): RAC-beta serine/threonine-protein kinase isoform X1 [K04456; EC 2.7.11.1]
AKT3 (125633846): RAC-gamma serine/threonine-protein kinase isoform X1 [K04456; EC 2.7.11.1]
AKT1 (125638191): RAC-alpha serine/threonine-protein kinase isoform X1 [K04456; EC 2.7.11.1]
CHUK (125640184): inhibitor of nuclear factor kappa-B kinase subunit alpha [K04467; EC 2.7.11.10]
125628424: transforming protein RhoA-like isoform X1 [K04513]
RHOA (125639525): transforming protein RhoA isoform X1 [K04513]
INS (125638588): insulin [K04526]
INSR (125627278): insulin receptor isoform X1 [K04527; EC 2.7.10.1]
RPS6KB1 (125624078): ribosomal protein S6 kinase beta-1 isoform X1 [K04688; EC 2.7.11.1]
RPS6KB2 (125639172): LOW QUALITY PROTEIN: ribosomal protein S6 kinase beta-2 [K04688; EC 2.7.11.1]
IGF1R (125643327): insulin-like growth factor 1 receptor isoform X1 [K05087; EC 2.7.10.1]
IGF1 (125627421): insulin-like growth factor 1 [K05459]
PDPK1 (125643573): 3-phosphoinositide-dependent protein kinase 1 isoform X1 [K06276; EC 2.7.11.1]
SLC3A2 (125640624): 4F2 cell-surface antigen heavy chain [K06519]
PRKAA1 (125636629): 5'-AMP-activated protein kinase catalytic subunit alpha-1 isoform X1 [K07198; EC 2.7.11.31]
PRKAA2 (125641346): 5'-AMP-activated protein kinase catalytic subunit alpha-2 isoform X1 [K07198; EC 2.7.11.31]
MTOR (125624346): serine/threonine-protein kinase mTOR isoform X1 [K07203; EC 2.7.11.1]
RPTOR (125621701): regulatory associated protein of mTOR [K07204]
EIF4EBP1 (125626331): eukaryotic translation initiation factor 4E-binding protein 1 isoform X1 [K07205]
TSC1 (125623530): hamartin isoform X1 [K07206]
TSC2 (125643570): tuberin isoform X1 [K07207]
RHEB (125631217): GTP-binding protein Rheb isoform X1 [K07208]
IKBKB (125626298): inhibitor of nuclear factor kappa-B kinase subunit beta isoform X1 [K07209; EC 2.7.11.10]
STK11 (125626952): serine/threonine-protein kinase STK11 isoform X1 [K07298; EC 2.7.11.1]
KRAS (125624971): GTPase KRas isoform X1 [K07827]
125628281: GTPase HRas-like [K07827]
NRAS (125625144): GTPase NRas [K07828]
MLST8 (125644168): target of rapamycin complex subunit LST8 [K08266]
RICTOR (125636336): rapamycin-insensitive companion of mTOR [K08267]
DDIT4 (125640323): DNA-damage-inducible transcript 4 [K08270]
STRADA (125626810): STE20-related kinase adapter protein alpha [K08271]
CAB39L (125636501): calcium binding protein 39 [K08272]
CAB39 (125642448): calcium binding protein 39 [K08272]
FLCN (125644409): folliculin [K09594]
CLIP1 (125623197): CAP-Gly domain-containing linker protein 1 isoform X1 [K10421]
TELO2 (125644299): telomere length regulation protein TEL2 homolog isoform X1 [K11137]
SGK1 (125634151): serine/threonine-protein kinase Sgk1 isoform X1 [K13302; EC 2.7.11.1]
SLC7A5 (125645408): solute carrier family 7 (L-type amino acid transporter), member 5 [K13780]
SEC13 (125640135): protein transport protein SEC13 [K14004]
SEH1L (125632289): nucleoporin SEH1 [K14299]
SLC38A9 (125636929): solute carrier family 38 (sodium-coupled neutral amino acid transporter), member 9 [K14995]
RNF152 (125632051): E3 ubiquitin-protein ligase RNF152 [K15705; EC 2.3.2.27]
LPIN3 (125621959): phosphatidate phosphatase LPIN3 isoform X1 [K15728; EC 3.1.3.4]
LPIN2 (125632346): phosphatidate phosphatase LPIN2 isoform X1 [K15728; EC 3.1.3.4]
LPIN1 (125634580): phosphatidate phosphatase LPIN1 isoform X1 [K15728; EC 3.1.3.4]
125628580: insulin receptor substrate 1 [K16172]
IRS1 (125642789): LOW QUALITY PROTEIN: insulin receptor substrate 1 [K16172]
AKT1S1 (125628024): proline-rich AKT1 substrate 1 [K16184]
125642388: Ras-related GTP-binding protein A/B [K16185]
RRAGC (125624603): Ras-related GTP-binding protein C/D [K16186]
RRAGD (125634380): Ras-related GTP-binding protein C/D [K16186]
LAMTOR5 (125625028): ragulator complex protein LAMTOR5 [K16344]
STRADB (125644923): STE20-related kinase adapter protein beta [K17532]
PRKCB (125643497): protein kinase C beta type isoform X1 [K19662; EC 2.7.11.13]
PRKCG (125627876): protein kinase C gamma type [K19663; EC 2.7.11.13]
GRB10 (125631873): growth factor receptor-bound protein 10 [K20064]
SESN2 (125624710): sestrin 2 [K20394]
TBC1D7 (125632144): TBC1 domain family member 7 [K20396]
LAMTOR1 (125631528): ragulator complex protein LAMTOR1 [K20397]
LAMTOR2 (125626014): ragulator complex protein LAMTOR2 [K20398]
LAMTOR4 (125629670): ragulator complex protein LAMTOR4 [K20399]
FNIP1 (125641944): folliculin-interacting protein 1 [K20400]
FNIP2 (125635630): folliculin-interacting protein 2 [K20401]
125622658: DEP domain-containing mTOR-interacting protein [K20402]
DEPTOR (125632797): DEP domain-containing mTOR-interacting protein [K20402]
TTI1 (125622007): LOW QUALITY PROTEIN: TELO2-interacting protein 1 homolog [K20403]
DEPDC5 (125623194): SEA/GATOR complex protein SEA1/DEPDC5 [K20404]
NPRL2 (125640593): nitrogen permease regulator 2 [K20405]
NPRL3 (125643409): nitrogen permease regulator 3 [K20406]
MIOS (125631467): SEA/GATOR complex protein SEA4/MIOS [K20407]
WDR24 (125643863): SEA/GATOR complex protein SEA2/WDR24 [K20408]
WDR59 (125620867): SEA/GATOR complex protein SEA3/WDR59 [K20409]
MAPKAP1 (125623499): target of rapamycin complex 2 subunit MAPKAP1/AVO1 [K20410]
PRR5 (125624417): proline-rich protein 5 [K20411]
PRR5L (125638881): proline-rich protein 5 [K20411]
ULK1 (125622732): serine/threonine-protein kinase ULK1 isoform X1 [K21357; EC 2.7.11.1]
CASTOR1 (125622829): cytosolic arginine sensor for mTORC1 subunit 1 [K23080]
CASTOR2 (125623913): cytosolic arginine sensor for mTORC1 subunit 2 [K23081]
